FMN biosynthesis in Pseudoroseomonas cervicalis ATCC 49957

Class: Cofactor biosynthesis. Proteins placed by automatic annotation (unreviewed entries).

Sub-pathway: FMN from riboflavin (ATP route)
Step 1 of 1: riboflavin kinase (EC 2.7.1.26); FAD synthase (EC 2.7.7.2). Genes: ribF (HMPREF0731_0485, D5RHC6)
  riboflavin + ATP = FMN + ADP + H(+) [RHEA:14357]
  FMN + ATP + H(+) = FAD + diphosphate [RHEA:17237]
